IMP biosynthesis via de novo pathway in Halodesulfovibrio spirochaetisodalis

Class: Purine metabolism. Proteins placed by automatic annotation (unreviewed entries).

Sub-pathway: N(1)-(5-phospho-D-ribosyl)glycinamide from 5-phospho-alpha-D-ribose 1-diphosphate
Step 1 of 2: amidophosphoribosyltransferase (EC 2.4.2.14). Genes: purF (SP90_04820, A0A1B7XH46)
  5-phospho-beta-D-ribosylamine + L-glutamate + diphosphate = 5-phospho-alpha-D-ribose 1-diphosphate + L-glutamine + H2O [RHEA:14905]
Step 2 of 2: phosphoribosylamine--glycine ligase (EC 6.3.4.13). Genes: purD (SP90_04850, A0A1B7XH18)
  5-phospho-beta-D-ribosylamine + glycine + ATP = N(1)-(5-phospho-beta-D-ribosyl)glycinamide + ADP + phosphate + H(+) [RHEA:17453]

Sub-pathway: N(2)-formyl-N(1)-(5-phospho-D-ribosyl)glycinamide from N(1)-(5-phospho-D-ribosyl)glycinamide (10-formyl THF route)
Step 1 of 1: phosphoribosylglycinamide formyltransferase 1 (EC 2.1.2.2). Genes: purN (SP90_09985, A0A1B7XBV6)
  N(1)-(5-phospho-beta-D-ribosyl)glycinamide + (6R)-10-formyltetrahydrofolate = N(2)-formyl-N(1)-(5-phospho-beta-D-ribosyl)glycinamide + (6S)-5,6,7,8-tetrahydrofolate + H(+) [RHEA:15053]

Sub-pathway: N(2)-formyl-N(1)-(5-phospho-D-ribosyl)glycinamide from N(1)-(5-phospho-D-ribosyl)glycinamide (formate route)
Step 1 of 1: phosphoribosylglycinamide formyltransferase 2 (EC 6.3.1.21). Genes: purT (SP90_06400, A0A1B7XEK8)
  N(1)-(5-phospho-beta-D-ribosyl)glycinamide + formate + ATP = N(2)-formyl-N(1)-(5-phospho-beta-D-ribosyl)glycinamide + ADP + phosphate + H(+) [RHEA:24829]

Sub-pathway: 5-amino-1-(5-phospho-D-ribosyl)imidazole from N(2)-formyl-N(1)-(5-phospho-D-ribosyl)glycinamide
Step 1 of 2: phosphoribosylformylglycinamidine synthase (EC 6.3.5.3). Genes: purL (SP90_05790, A0A1B7XGE8)
  N(2)-formyl-N(1)-(5-phospho-beta-D-ribosyl)glycinamide + L-glutamine + ATP + H2O = 2-formamido-N(1)-(5-O-phospho-beta-D-ribosyl)acetamidine + L-glutamate + ADP + phosphate + H(+) [RHEA:17129]
Step 2 of 2: phosphoribosylformylglycinamidine cyclo-ligase (EC 6.3.3.1). Genes: purM (SP90_03855, A0A1B7XJS7)
  2-formamido-N(1)-(5-O-phospho-beta-D-ribosyl)acetamidine + ATP = 5-amino-1-(5-phospho-beta-D-ribosyl)imidazole + ADP + phosphate + H(+) [RHEA:23032]

Sub-pathway: 5-amino-1-(5-phospho-D-ribosyl)imidazole-4-carboxylate from 5-amino-1-(5-phospho-D-ribosyl)imidazole (N5-CAIR route)
Step 2 of 2: 5-(carboxyamino)imidazole ribonucleotide mutase (EC 5.4.99.18). Genes: purE (SP90_04855, A0A1B7XH40)
  5-carboxyamino-1-(5-phospho-D-ribosyl)imidazole + H(+) = 5-amino-1-(5-phospho-D-ribosyl)imidazole-4-carboxylate [RHEA:13193]

Sub-pathway: 5-amino-1-(5-phospho-D-ribosyl)imidazole-4-carboxamide from 5-amino-1-(5-phospho-D-ribosyl)imidazole-4-carboxylate
Step 1 of 2: phosphoribosylaminoimidazolesuccinocarboxamide synthase (EC 6.3.2.6). Genes: purC (SP90_06480, A0A1B7XEM3)
  5-amino-1-(5-phospho-D-ribosyl)imidazole-4-carboxylate + L-aspartate + ATP = (2S)-2-[5-amino-1-(5-phospho-beta-D-ribosyl)imidazole-4-carboxamido]succinate + ADP + phosphate + 2 H(+) [RHEA:22628]
Step 2 of 2: adenylosuccinate lyase (EC 4.3.2.2). Genes: SP90_01745 (A0A1B7XMU8)
  (2S)-2-[5-amino-1-(5-phospho-beta-D-ribosyl)imidazole-4-carboxamido]succinate = 5-amino-1-(5-phospho-beta-D-ribosyl)imidazole-4-carboxamide + fumarate [RHEA:23920]
  N(6)-(1,2-dicarboxyethyl)-AMP = fumarate + AMP [RHEA:16853]
